Pathway: Lysine degradation - Geomonas diazotrophica
KEGG pathway gnt00310
Organism: Geomonas diazotrophica (Prokaryotes > Bacteria > Thermodesulfobacteriota > Geomonas)
The steps and any description are KEGG's general ones. This genome's genes are matched to them by orthology.
Class: Metabolism > Amino acid metabolism

Reactions:
  5-Aminopentanoate <=> 5-Oxopentanoate. 5-Aminopentanoate + 2-Oxoglutarate <=> 5-Oxopentanoate + L-Glutamate (R02274, EC 2.6.1.48). Catalysed by 4-aminobutyrate aminotransferase / (S)-3-amino-2-methylpropionate transaminase / 5-aminovalerate transaminase: gabT (KP003_00260).
  5-Oxopentanoate <=> Glutarate. 5-Oxopentanoate + NAD+ + H2O <=> Glutarate + NADH + H+ (R02401, EC 1.2.1.20). Catalysed by succinate-semialdehyde dehydrogenase / glutarate-semialdehyde dehydrogenase: gabD (KP003_13115).
  (S)-2-Hydroxyglutarate => 2-Oxoglutarate. (S)-2-Hydroxyglutarate + Quinone <=> 2-Oxoglutarate + Hydroquinone (R12217, EC 1.1.5.13). Catalysed by (S)-2-hydroxyglutarate dehydrogenase: lhgO (KP003_08525).
  Acetoacetyl-CoA => Acetyl-CoA. 2 Acetyl-CoA <=> CoA + Acetoacetyl-CoA (R00238, EC 2.3.1.9). Catalysed by acetyl-CoA C-acetyltransferase: KP003_12455.
  [Dihydrolipoyllysine-residue succinyltransferase] S-glutaryldihydrolipoyllysine => Glutaryl-CoA. Glutaryl-CoA + Enzyme N6-(dihydrolipoyl)lysine <=> CoA + [Dihydrolipoyllysine-residue succinyltransferase] S-glutaryldihydrolipoyllysine (R02571, EC 2.3.1.61). Catalysed by 2-oxoglutarate dehydrogenase E2 component (dihydrolipoamide succinyltransferase): odhB (KP003_02455).
  Enzyme N6-(dihydrolipoyl)lysine => Enzyme N6-(lipoyl)lysine. Enzyme N6-(dihydrolipoyl)lysine + NAD+ <=> Enzyme N6-(lipoyl)lysine + NADH + H+ (R07618, EC 1.8.1.4). Catalysed by dihydrolipoyl dehydrogenase: lpdA (KP003_02460).
  L-Lysine <=> (3S)-3,6-Diaminohexanoate (R00461, EC 5.4.3.2). Catalysed by lysine 2,3-aminomutase: KP003_10390.
